Cell division > cytokinesis > preprophase microtubule organization > TON1-TRM-PP2A (TTP) preprophase band formation complex > PP2A-phosphatase subcomplex > catalytic component
Physcomitrium patens, MapMan bin assignment (MapMan store resource 542)

Identifier: 13.4.1.2.3.1
Parent bin: Cell division > cytokinesis > preprophase microtubule organization > TON1-TRM-PP2A (TTP) preprophase band formation complex > PP2A-phosphatase subcomplex

Genes assigned to this bin (5):
- pp3c16_19120v3.1
- pp3c25_7000v3.1
- pp3c25_7010v3.1
- pp3c26_14290v3.1
- pp3c4_29410v3.1
